Molybdopterin biosynthesis in Blastococcus mobilis

Class: Cofactor biosynthesis. Proteins placed by automatic annotation (unreviewed entries).

Member: molybdopterin molybdotransferase (EC 2.10.1.1). Genes: SAMN06272737_10671 (A0A238W4E6), SAMN06272737_109181 (A0A238WTK0)
  adenylyl-molybdopterin + molybdate = Mo-molybdopterin + AMP + H(+) [RHEA:35047]
Member: GTP 3',8-cyclase (EC 4.1.99.22). Genes: moaA (SAMN06272737_12042, A0A238YIV0)
  GTP + AH2 + S-adenosyl-L-methionine = (8S)-3',8-cyclo-7,8-dihydroguanosine 5'-triphosphate + 5'-deoxyadenosine + L-methionine + A + H(+) [RHEA:49576]
Member: cyclic pyranopterin monophosphate synthase (EC 4.6.1.17). Genes: moaC (SAMN06272737_109180, A0A238WW78)
  (8S)-3',8-cyclo-7,8-dihydroguanosine 5'-triphosphate = cyclic pyranopterin phosphate + diphosphate [RHEA:49580]
Other members. Genes: SAMN06272737_109179 (A0A238WW68)
